# Amino sugar and nucleotide sugar metabolism - Deferribacter desulfuricans
KEGG pathway ddf00520
Organism: Deferribacter desulfuricans (Prokaryotes > Bacteria > Deferribacterota > Deferribacter)
The steps and any description are KEGG's general ones. This genome's genes are matched to them by orthology.
Class: Metabolism > Carbohydrate metabolism

UDP-MurNAc biosynthesis, Fru-6P => UDP-MurNAc (module M00995, complete in this genome)
1) D-Fructose 6-phosphate => D-Glucosamine 6-phosphate. L-Glutamine + D-Fructose 6-phosphate <=> L-Glutamate + D-Glucosamine 6-phosphate (R00768, EC 2.6.1.16). Catalysed by glutamine---fructose-6-phosphate transaminase (isomerizing): glmS (DEFDS_1947).
2) D-Glucosamine 6-phosphate <=> alpha-D-Glucosamine 1-phosphate. alpha-D-Glucosamine 1-phosphate <=> D-Glucosamine 6-phosphate (R02060, EC 5.4.2.10). Catalysed by phosphoglucosamine mutase: glmM (DEFDS_1033).
3) alpha-D-Glucosamine 1-phosphate => N-Acetyl-alpha-D-glucosamine 1-phosphate. Acetyl-CoA + alpha-D-Glucosamine 1-phosphate <=> CoA + N-Acetyl-alpha-D-glucosamine 1-phosphate (R05332, EC 2.3.1.157). Catalysed by bifunctional UDP-N-acetylglucosamine pyrophosphorylase / glucosamine-1-phosphate N-acetyltransferase: glmU (DEFDS_1946).
4) N-Acetyl-alpha-D-glucosamine 1-phosphate => UDP-N-acetyl-alpha-D-glucosamine. UTP + N-Acetyl-alpha-D-glucosamine 1-phosphate <=> Diphosphate + UDP-N-acetyl-alpha-D-glucosamine (R00416, EC 2.7.7.23). Catalysed by bifunctional UDP-N-acetylglucosamine pyrophosphorylase / glucosamine-1-phosphate N-acetyltransferase: glmU.
5) UDP-N-acetyl-alpha-D-glucosamine => UDP-N-acetyl-3-(1-carboxyvinyl)-D-glucosamine. Phosphoenolpyruvate + UDP-N-acetyl-alpha-D-glucosamine <=> UDP-N-acetyl-3-(1-carboxyvinyl)-D-glucosamine + Orthophosphate (R00660, EC 2.5.1.7). Catalysed by UDP-N-acetylglucosamine 1-carboxyvinyltransferase: murA (DEFDS_0102).
6) UDP-N-acetyl-3-(1-carboxyvinyl)-D-glucosamine => UDP-N-acetylmuramate. UDP-N-acetylmuramate + NAD+ <=> UDP-N-acetyl-3-(1-carboxyvinyl)-D-glucosamine + NADH + H+ (R03191, EC 1.3.1.98). Catalysed by UDP-N-acetylmuramate dehydrogenase: murB (DEFDS_0475). Alternatively: UDP-N-acetylmuramate + NADP+ <=> UDP-N-acetyl-3-(1-carboxyvinyl)-D-glucosamine + NADPH + H+ (R03192, EC 1.3.1.98). Catalysed by UDP-N-acetylmuramate dehydrogenase: murB.

UDP-Glc biosynthesis, Glc => UDP-Glc (module M00549, complete in this genome)
1) alpha-D-Glucose => alpha-D-Glucose 6-phosphate. ATP + alpha-D-Glucose <=> ADP + alpha-D-Glucose 6-phosphate (R01786, EC 2.7.1.2). Catalysed by glucokinase: glcK (DEFDS_1337).
2) alpha-D-Glucose 6-phosphate <=> D-Glucose 1-phosphate. D-Glucose 1-phosphate <=> alpha-D-Glucose 6-phosphate (R00959, EC 5.4.2.2). Catalysed by phosphomannomutase / phosphoglucomutase: DEFDS_0735.
3) D-Glucose 1-phosphate <=> UDP-glucose. UTP + D-Glucose 1-phosphate <=> Diphosphate + UDP-glucose (R00289, EC 2.7.7.9). Catalysed by UTP--glucose-1-phosphate uridylyltransferase: DEFDS_1708.

GDP-Man biosynthesis, Fru-6P => GDP-Man (module M01000, complete in this genome)
1) D-Fructose 6-phosphate <=> D-Mannose 6-phosphate. D-Mannose 6-phosphate <=> D-Fructose 6-phosphate (R00772, EC 5.3.1.8). Catalysed by mannose-1-phosphate guanylyltransferase / mannose-6-phosphate isomerase: DEFDS_1139.
2) D-Mannose 6-phosphate <=> D-Mannose 1-phosphate (R01818, EC 5.4.2.8). Catalysed by phosphomannomutase / phosphoglucomutase: DEFDS_0735.
3) D-Mannose 1-phosphate <=> GDP-mannose. GTP + D-Mannose 1-phosphate <=> Diphosphate + GDP-mannose (R00885, EC 2.7.7.13). Catalysed by mannose-1-phosphate guanylyltransferase / mannose-6-phosphate isomerase: DEFDS_1139.

Further reactions
UDP-glucose => UDP-glucuronate. UDP-glucose + H2O + 2 NAD+ <=> UDP-glucuronate + 2 NADH + 2 H+ (R00286, EC 1.1.1.22). Catalysed by UDPglucose 6-dehydrogenase: DEFDS_0115.
UDP-glucose <=> UDP-alpha-D-galactose (R00291, EC 5.1.3.2). Catalysed by UDP-glucose 4-epimerase: DEFDS_1911.
alpha-D-Glucose 6-phosphate <=> beta-D-Fructose 6-phosphate (R02740, EC 5.3.1.9). Catalysed by glucose-6-phosphate isomerase: pgi (DEFDS_1026).
alpha-D-Glucose 6-phosphate <=> D-Fructose 6-phosphate (R13199, EC 5.3.1.9). Catalysed by glucose-6-phosphate isomerase: pgi.
D-Mannose => D-Mannose 6-phosphate. Protein N(pi)-phospho-L-histidine + D-Mannose <=> Protein histidine + D-Mannose 6-phosphate (R02630, EC 2.7.1.191). Catalysed by mannose PTS system EIIA component: DEFDS_1049; mannose PTS system EIID component: DEFDS_1052.

Other genes on the map
DEFDS_0134: aminotransferase, DegT/DnrJ/EryC1/StrS family [K13017; EC 2.6.1.98]
DEFDS_0339: UDP-glucose/GDP-mannose dehydrogenase [K02474; EC 1.1.1.136, 1.1.1.-]
DEFDS_0375: UDP-N-acetylglucosamine 2-epimerase [K18429; EC 3.2.1.184]
DEFDS_0370: N-acetylneuraminate synthase [K18430; EC 2.5.1.101]
DEFDS_0368: aminotransferase, DegT/DnrJ/EryC1/StrS family [K13010; EC 2.6.1.102]

Compounds on the reference map, across all species
UDP-glucose; D-Glucose; UDP-N-acetyl-alpha-D-glucosamine; UDP-alpha-D-galactose; D-Fructose 6-phosphate; D-Fructose; GDP-mannose; D-Glucose 1-phosphate; CMP-N-acetylneuraminate; N-Acetyl-D-glucosamine; D-Mannose; UDP-glucuronate; D-Xylose; UDP-D-xylose; D-Glucuronate; UDP-N-acetyl-D-galactosamine; D-Arabinose; L-Arabinose; alpha-D-Glucose; N-Acetylneuraminate; D-Mannose 6-phosphate; GDP-L-fucose; D-Glucosamine; D-Galacturonate; D-Glucosamine 6-phosphate; N-Acetyl-D-glucosamine 6-phosphate; GDP-glucose; alpha-D-Galactose 1-phosphate; Chitin; ADP-glucose; CDP-glucose; UDP-D-galacturonate; D-Mannose 1-phosphate; N-Acetyl-D-mannosamine; alpha-D-Glucose 6-phosphate; Pectin; Chitosan; UDP-L-arabinose; GDP-D-mannuronate; alpha-D-Galactose; Ferricytochrome b5; Ferrocytochrome b5; L-Fucose; UDP-N-acetylmuramate; N-Acetyl-D-galactosamine; UDP-N-acetyl-D-mannosamine; CDP-4-dehydro-6-deoxy-D-glucose; GDP-4-dehydro-6-deoxy-D-mannose; UDP-apiose; Chitobiose; CDP-abequose; UDP-L-rhamnose; GDP-L-galactose; 1,4-beta-D-Xylan; Arabinan; N-Acetylmuramate; GDP-6-deoxy-D-talose; L-Fucose 1-phosphate; GDP-6-deoxy-D-mannose; N-Glycoloyl-neuraminate; CDP-3,6-dideoxy-D-glucose; CDP-3,6-dideoxy-D-mannose; CMP-N-glycoloylneuraminate; UDP-alpha-D-galactofuranose; beta-L-Arabinose 1-phosphate; 1-Phospho-alpha-D-galacturonate; UDP-4-dehydro-6-deoxy-D-glucose; N-Acetyl-D-mannosamine 6-phosphate; CDP-4-dehydro-3,6-dideoxy-D-glucose; N-Acetyl-alpha-D-glucosamine 1-phosphate; UDP-N-acetyl-2-amino-2-deoxy-D-glucuronate; UDP-2-acetamido-4-dehydro-2,6-dideoxyglucose; UDP-2-acetamido-4-amino-2,4,6-trideoxy-alpha-D-glucose; UDP-N-acetyl-3-(1-carboxyvinyl)-D-glucosamine; D-Glucuronate 1-phosphate; D-Glucosaminide; alpha-D-Glucosamine 1-phosphate; UDP-N-acetyl-D-mannosaminouronate; N-Acetylneuraminate 9-phosphate; D-Galactosamine 6-phosphate; UDP-6-sulfoquinovose; UDP-N-acetyl-D-galactosaminuronic acid; GDP-L-gulose; UDP-L-Ara4N; UDP-L-Ara4FN; UDP-L-Ara4O; Undecaprenyl phosphate alpha-L-Ara4FN; Undecaprenyl phosphate alpha-L-Ara4N; alpha-D-Arabinopyranose 1-phosphate; N-Acetylmuramic acid 6-phosphate; GDP-D-arabinopyranose; CDP-4-dehydro-3,6-dideoxy-D-glucose epimer; CDP-ascarylose; UDP-4-keto-rhamnose; N-Acetyl-alpha-D-galactosamine 1-phosphate; UDP-L-arabinofuranose; UDP-2,3-diacetamido-2,3-dideoxy-alpha-D-glucuronate; UDP-2,3-diacetamido-2,3-dideoxy-alpha-D-mannuronate; 1,6-Anhydro-N-acetyl-beta-muramate; UDP-2-acetamido-2,6-dideoxy-beta-L-arabino-hexos-4-ulose; UDP-4-amino-4,6-dideoxy-N-acetyl-beta-L-altrosamine; UDP-2,4-bis(acetamido)-2,4,6-trideoxy-beta-L-altropyranose; 2,4-Bis(acetamido)-2,4,6-trideoxy-beta-L-altropyranose; Pseudaminic acid; CMP-pseudaminic acid; UDP-N,N'-diacetylbacillosamine; UDP-2-acetamido-3-amino-2,3-dideoxy-alpha-D-glucuronate; UDP-2-acetamido-2-deoxy-alpha-D-ribo-hex-3-uluronate; N,N'-Diacetyllegionaminate; CMP-N,N'-diacetyllegionaminate; 2,4-Diacetamido-2,4,6-trideoxy-D-mannopyranose; GDP-4-amino-4,6-dideoxy-alpha-D-mannose; GDP-4-acetamido-4,6-dideoxy-alpha-D-mannose; 3-Deoxy-D-glycero-D-galacto-non-2-ulopyranosonate; N-Acetylmuramic acid alpha-1-phosphate; 3-Deoxy-D-glycero-D-galacto-non-2-ulopyranosonate 9-phosphate; CMP-3-deoxy-D-glycero-D-galacto-non-2-ulopyranosonate; alpha-D-Galactosamine 1-phosphate

Modules complete in this genome
UDP-Glc biosynthesis, Glc => UDP-Glc (M00549)
UDP-GlcNAc biosynthesis, prokaryotes, Fru-6P => UDP-GlcNAc (M00909)
UDP-MurNAc biosynthesis, Fru-6P => UDP-MurNAc (M00995)
UDP-GlcA/GalA biosynthesis, UDP-Glc => UDP-GlcA => UDP-GalA (M00999)
GDP-Man biosynthesis, Fru-6P => GDP-Man (M01000)

Related pathways
Glycolysis / Gluconeogenesis; Pentose and glucuronate interconversions; Fructose and mannose metabolism; Galactose metabolism; Starch and sucrose metabolism; Lipopolysaccharide biosynthesis; Peptidoglycan biosynthesis
